Organism: Oropetium thomaeum
Source: MapMan bin assignment (PLAZA 5.0)

Genes assigned to this bin (1):
- Ot_Chr1_g19328

MapMan bin: RNA processing > organelle machinery > pre-mRNA splicing > plastidial RNA splicing > splicing factor (OTP51)
Identifier: 16.11.4.1.4
Parent bin: RNA processing > organelle machinery > pre-mRNA splicing > plastidial RNA splicing
